Pathway: Fluorobenzoate degradation - Calothrix sp. NIES-2098
KEGG pathway caln00364
Organism: Calothrix sp. NIES-2098 (Prokaryotes > Bacteria > Cyanobacteriota > Calothrix)
The steps and any description are KEGG's general ones. This genome's genes are matched to them by orthology.
Class: Metabolism > Xenobiotics biodegradation and metabolism

[Reactions]
* 5-Fluoromuconolactone => 2-Maleylacetate. 5-Fluoromuconolactone + H2O <=> 2-Maleylacetate + Hydrofluoric acid (R08120, EC 3.1.1.45). Catalysed by carboxymethylenebutenolidase: NIES2098_23430, NIES2098_25160, NIES2098_33510, NIES2098_58800, NIES2098_30190.
* 4-Fluoromuconolactone => 2-Maleylacetate. 4-Fluoromuconolactone + H2O <=> 2-Maleylacetate + Hydrofluoric acid (R08121, EC 3.1.1.45). Catalysed by carboxymethylenebutenolidase: NIES2098_23430, NIES2098_25160, NIES2098_33510, NIES2098_58800, NIES2098_30190.
